Type IV secretion system in Bifidobacterium longum sub infantis ATCC 15697

Genome GCF_000020425.1 (Actinomycetota); 2 of 18 orthologous groups present.

- VirD4, Type IV secretion/DNA transfer system ATPase VirD4/TraG/TraD (COG3505): BLON_RS05210 (WP_256756229.1, 195 aa)
- TraF, Type IV secretion/DNA transfer system protease TraF (COG4959): BLON_RS02185 (WP_012576841.1, 279 aa)
Not found in this genome: VirB1 (COG6031), VirB2 (COG3838), VirB3 (COG3702), VirB4 (COG3451), VirB5 (COG6032), VirB6 (COG3704), VirB7 (COG6033), VirB8 (COG3736), VirB9 (COG3504), VirB10 (COG2948), VirB11 (COG0630), VirD2 (COG3843), VirJ (COG3946), TrbD (COG5268), TrbF (COG3701), TrbL (COG3846)
